ppGpp biosynthesis

Organism: Escherichia coli Nissle 1917
Source: ECOL316435-WGSCyc 22.0 (computationally predicted pathway/genome database)

Identifier: PPGPPMET-PWY
Synonyms: guanosine 3'-diphosphate 5'-diphosphate biosynthesis
Pathway class: Metabolic Regulators Biosynthesis
Evidence: computational

Reactions in order:
1. pppGpp + H2O => H+ + GTP + diphosphate (EC 3.1.7.2; RXN0-6427)
   enzyme: GTP pyrophosphokinase, encoded by GNBM-2242
   follows step 2
2. GTP + ATP => pppGpp + AMP (EC 2.7.6.5; GTPPYPHOSKIN-RXN)
   enzyme: GTP pyrophosphokinase, encoded by GNBM-2242
   enzyme: COG0317: Guanosine polyphosphate pyrophosphohydrolases/synthetases, encoded by GNBM-4068
   follows step 6
3. H2O + pppGpp => H+ + phosphate + ppGpp (EC 3.6.1.40; PPPGPPHYDRO-RXN)
   enzyme: Guanosine-5'-triphosphate,3'-diphosphate pyrophosphatase, encoded by GNBM-3563
4. ATP + GDP => AMP + ppGpp (EC 2.7.6.5; GDPPYPHOSKIN-RXN)
   enzyme: GTP pyrophosphokinase, encoded by GNBM-2242
   enzyme: COG0317: Guanosine polyphosphate pyrophosphohydrolases/synthetases, encoded by GNBM-4068
   follows step 5
5. ppGpp + H2O => H+ + diphosphate + GDP (EC 3.1.7.2; PPGPPSYN-RXN)
   enzyme: GTP pyrophosphokinase, encoded by GNBM-2242
   follows step 3
6. GDP + ATP => GTP + ADP (EC 2.7.4.6; GDPKIN-RXN)
   no enzyme is linked to this step in the database

Genes (4): GNBM-2242, GNBM-4068, GNBM-3563, GNBM-492
